Organism: Sapientia aquatica. Proteins placed by automatic annotation (unreviewed entries).

Member: 3-hydroxyacyl-CoA dehydrogenase (EC 1.1.1.35). Genes: E2I14_11910 (A0A4R5W119), fadB (E2I14_11950, A0A4R5W370), E2I14_08765 (A0A4R5W3D8), E2I14_03520 (A0A4R5W6N0)
  a (3S)-3-hydroxyacyl-CoA + NAD(+) = a 3-oxoacyl-CoA + NADH + H(+) [RHEA:22432]

Pathway: fatty acid beta-oxidation (lipid metabolism) in Sapientia aquatica.
